Organism: Cenchrus purpureus
Source: MapMan bin assignment (PLAZA 5.0)

1-aminocyclopropane-1-carboxylate (ACC) synthase (10):
GWHGAORA019492 GWHGAORA039130 GWHGAORA040989 GWHGAORA021746 GWHGAORA004185 GWHGAORA021762 GWHGAORA051102 GWHGAORA062764 GWHGAORA033950 GWHGAORA021760

1-aminocyclopropane-1-carboxylate (ACC) oxidase (16):
GWHGAORA047817, GWHGAORA047816, GWHGAORA004551, GWHGAORA039403, GWHGAORA025430, GWHGAORA029674, GWHGAORA039404, GWHGAORA056822, GWHGAORA043755, GWHGAORA064057, GWHGAORA011082, GWHGAORA032605, GWHGAORA007952, GWHGAORA007951, GWHGAORA004550, GWHGAORA060952

Regulatory substrate adaptor of CUL3-BTB E3 ubiquitin ligase (7):
GWHGAORA001463, GWHGAORA010025, GWHGAORA010229, GWHGAORA027208, GWHGAORA046839, GWHGAORA055205, GWHGAORA055635

MapMan bin: Phytohormone action > ethylene > biosynthesis
Identifier: 11.5.1
Parent bin: Phytohormone action > ethylene
Child terms with annotated genes: Phytohormone action > ethylene > biosynthesis > 1-aminocyclopropane-1-carboxylate (ACC) synthase (10); Phytohormone action > ethylene > biosynthesis > 1-aminocyclopropane-1-carboxylate (ACC) oxidase (16); Phytohormone action > ethylene > biosynthesis > regulatory substrate adaptor of CUL3-BTB E3 ubiquitin ligase (ETO) (7)
